EMBL GEMs Patulibacter medicamentivorans I11: genome-scale metabolic model of Patulibacter medicamentivorans I11
Built automatically with CarveMe from the RefSeq genome (Machado et al. 2018, PMID 30192979).

The model has 1486 reactions, 1060 metabolites and 756 genes. Metabolites by compartment: cytosol 791, periplasm 151, extracellular space 118.
The model file names no subsystems; reactions are grouped by the subsystem or pathway that their identifiers have in BiGG, VMH, KEGG or MetaCyc, so a group may be only a fragment of its pathway.

Subsystems (reactions, genes):
- Cofactor and Prosthetic Group Biosynthesis: 120, 104
- Exchange and demand reactions: 118, 0
- Glycerophospholipid metabolism: 104, 15
- Cell Envelope Biosynthesis: 100, 46
- Transport, Inner Membrane: 97, 33
- Alternate Carbon Metabolism: 89, 74
- Nucleotide Salvage Pathway: 82, 43
- Transport: 55, 37
- Membrane Lipid Metabolism: 53, 34
- Transport, Outer Membrane Porin: 38, 1
- Arginine and proline metabolism: 37, 33
- Transport, extracellular: 34, 18
- Inorganic Ion Transport and Metabolism: 32, 17
- Reactions with no subsystem: 27, 23
- Purine and Pyrimidine Biosynthesis: 24, 23
- Valine, leucine, and isoleucine metabolism: 20, 21
- Methionine Metabolism: 20, 13
- Tyrosine, Tryptophan, and Phenylalanine Metabolism: 19, 28
- Murein Recycling: 18, 12
- Oxidative Phosphorylation: 17, 24
- Glycolysis / Gluconeogenesis: 16, 20
- Threonine and Lysine Metabolism: 13, 21
- Amino acids and related molecules: 12, 10
- Murein Biosynthesis: 12, 7
- Aromatic Compounds Degradation, B Ketoadipate pathway: 11, 10
- Cysteine Metabolism: 11, 17
- Glycine and Serine Metabolism: 11, 11
- Aromatic Compound degradation: 10, 8
- Membrane Metabolism: 10, 1
- Pentose phosphate pathway: 10, 10
- Citric Acid Cycle: 9, 13
- Histidine metabolism: 9, 10
- Folate Metabolism: 9, 7
- PHAs Metabolism: 8, 1
- Pyruvate metabolism: 8, 12
- Central Metabolism: 8, 9
- Alanine and Aspartate Metabolism: 7, 6
- 4 hydroxyphenylacetate catabolism: 6, 8
- Lipids: 6, 5
- Carbohydrates and related molecules: 6, 3
- Lysine metabolism: 6, 5
- Anaplerotic Reactions: 6, 7
- Transport, Outer Membrane: 5, 1
- Butanoate metabolism: 5, 4
- Nitrogen metabolism: 5, 4
- Valine, leucine and isoleucine degradation: 5, 4
- Phosphate and sulfur: 5, 3
- Glutamate metabolism: 5, 8
- Nucleotides: 4, 3
- Methylglyoxal Metabolism: 4, 7
- Other Amino Acid Metabolism: 4, 5
- Glycine, serine and threonine metabolism: 4, 6
- Energy Metabolism: 4, 4
- Aromatic Acid Breakdown: 3, 5
- Tyrosine metabolism: 3, 2
- Fatty Acid Degradation: 3, 8
- Riboflavin metabolism: 3, 3
- Vitamins and Cofactor Biosynthesis: 3, 3
- Propanoate metabolism: 3, 9
- Lysine biosynthesis: 3, 2
- Nucleotide Metabolism: 3, 3
- TCA cycle: 3, 2
- Amino Acid Metabolism: 3, 4
- Aromatic Compounds Degradation, Toluene Pathway: 3, 2
- Membrane bioenergetics: 3, 2
- Purine metabolism: 3, 1
- Fatty Acid Metabolism: 3, 2
- Fatty acid activation: 3, 8
- Glyoxylate and dicarboxylate metabolism: 3, 4
- Glutathione metabolism: 3, 4
- Fructose and mannose metabolism: 3, 3
- Thiamine metabolism: 2, 1
- Glycerolipid metabolism: 2, 4
- Redox Metabolism: 2, 2
- Sulfur metabolism: 2, 2
- Alternate Carbon and Nitrogen source, Amines and Polyamines Metabolism: 2, 4
- Pyrimidine metabolism: 2, 2
- Folate biosynthesis: 2, 1
- Fatty acid synthesis: 2, 0
- Photosynthesis: 2, 2
- Galactose metabolism: 2, 1
- Glyoxylate Metabolism: 2, 2
- Channel-type facilitator: 2, 6
- NAD Metabolism: 2, 1
- Biomass and maintenance functions: 2, 3
- Gluconeogenesis: 2, 5
- Respiration: 2, 2
- Cofactor Metabolism: 2, 2
- Ubiquinone and other terpenoid-quinone biosynthesis: 1, 1
- Benzoate degradation: 1, 2
- Urea cycle and metabolism of amino groups: 1, 1
- Aminosugars metabolism: 1, 1
- Carbohydrate Metabolism: 1, 0
- Transport of unknown mechanism: 1, 0
- Coenzymes and prosthetic groups: 1, 1
- IMP Biosynthesis: 1, 1
- Ubiquinone Biosynthesis: 1, 1
- ATP-driven transport: 1, 3
- Cellulose Metabolism: 1, 0
- Other function: 1, 1
- Methane metabolism: 1, 2
- Wood Ljungadhl Pathway: 1, 1
- One carbon pool by folate: 1, 2
- DGLU transport: 1, 0
- Calvin cycle/Pentose phosphate pathway: 1, 1
- Terpenoid backbone biosynthesis: 1, 1
- Glycine, serine, alanine, and threonine metabolism: 1, 1
- Citrate cycle (TCA cycle): 1, 1
- Polyprenyl Metabolism: 1, 1
- Inositol phosphate metabolism: 1, 1
- 1 2 Propanediol Catabolism: 1, 1
- Inositol Metabolism: 1, 1
- Nicotinate and nicotinamide metabolism: 1, 1
- Other: 1, 0
- Photorespiration/Glyoxylate Degredation: 1, 1
- CoA Biosynthesis: 1, 1
- Vitamin B6 metabolism: 1, 1
- Pyridoxine Metabolism: 1, 1
- Alternate Carbon source: 1, 0
- PEP-dependent transporter: 1, 0
- Secondary transporters: 1, 0
- Oxidoreduction of electron transfer metabolites: 1, 1
- Lipopolysaccharide biosynthesis: 1, 1
- Cofactor and Prosthetic Group Metabolism: 1, 4
- Tryptophan metabolism: 1, 4
- Aminosugar metabolism: 1, 1
- UREA CYCLE: 1, 3
- Transport, ABC system: 1, 5

Biomass reaction Biomass reaction: 0.000215957 10-Formyltetrahydrofolate + 0.497466 L-Alanine + 0.000215957 S-Adenosyl-L-methionine + 0.286451 L-Arginine + 0.233442 L-Asparagine + 0.233442 L-Aspartate + 52.4155 ATP + 0.00504062 Calcium + 0.00504062 Chloride + 0.000557809 Coenzyme A + 9.68419e-05 Co2+ + 0.129292 CTP + 0.000686609 Cu2+ + 0.0886878 L-Cysteine + 0.0253397 DATP + 0.0261638 DCTP + 0.0261638 DGTP + 0.0253397 DTTP + 0.000215957 Flavin adenine dinucleotide oxidized + 0.00650293 Fe2+ + 0.00756142 Fe3+ + 0.254849 L-Glutamine + 0.254849 L-Glutamate + 0.59329 Glycine + 0.208303 GTP + 47.0666 H2O + 0.0917461 L-Histidine + 0.281354 L-Isoleucine + 0.189029 Potassium + 0.436303 L-Leucine + 0.332324 L-Lysine + 0.148832 L-Methionine + 0.00840103 Magnesium + 0.000215957 5,10-Methylenetetrahydrofolate + 0.000669178 Mn2+ + 9.68419e-05 Menaquinol 8 + 0.00177318 Nicotinamide adenine dinucleotide + 0.000432883 Nicotinamide adenine dinucleotide phosphate + 0.179414 L-Phenylalanine + 0.214074 L-Proline + 0.000215957 Pyridoxal 5'-phosphate + 0.000215957 Riboflavin + 0.208977 L-Serine + 0.004201 Sulfate + 0.000215957 5,6,7,8-Tetrahydrofolate + 0.000215957 Thiamine diphosphate + 0.245675 L-Threonine + 0.0550478 L-Tryptophan + 0.133541 L-Tyrosine + 0.0968419 Undecaprenyl-diphospho-N-acetylmuramoyl-(N-acetylglucosamine)-L-ala-D-glu-meso-2,6-diaminopimeloyl-D-ala-D-ala + 0.139553 UTP + 0.409798 L-Valine + 0.000330231 Zinc => 52.2462 ADP + 52.2462 H+ + 52.242 Phosphate + 0.749462 Diphosphate